7,8-dihydroneopterin triphosphate biosynthesis in Nonomuraea soli

Class: Cofactor biosynthesis. Proteins placed by automatic annotation (unreviewed entries).

Sub-pathway: 7,8-dihydroneopterin triphosphate from GTP
Step 1 of 1: GTP cyclohydrolase I (EC 3.5.4.16). Genes: folE (HNR30_003500, A0A7W0CJ39)
  GTP + H2O = 7,8-dihydroneopterin 3'-triphosphate + formate + H(+) [RHEA:17473]
